Pathway: Pantothenate and CoA biosynthesis - Microbacterium sediminis
KEGG pathway msed00770
Organism: Microbacterium sediminis (Prokaryotes > Bacteria > Actinomycetota > Microbacterium)
Derived from the reference map by orthology, which does not show that the pathway is active here.
Class: Metabolism > Metabolism of cofactors and vitamins

## Coenzyme A biosynthesis, pantothenate => CoA (module M00120, complete in this genome)
Step 1: Pantothenate => D-4'-Phosphopantothenate. ATP + Pantothenate <=> ADP + D-4'-Phosphopantothenate (R03018, EC 2.7.1.33). Catalysed by type I pantothenate kinase: E3O41_11345.
Step 2: D-4'-Phosphopantothenate => (R)-4'-Phosphopantothenoyl-L-cysteine. CTP + D-4'-Phosphopantothenate + L-Cysteine <=> CMP + Diphosphate + (R)-4'-Phosphopantothenoyl-L-cysteine (R04231, EC 6.3.2.5). Catalysed by phosphopantothenoylcysteine decarboxylase / phosphopantothenate---cysteine ligase: E3O41_10445.
Step 3: (R)-4'-Phosphopantothenoyl-L-cysteine => Pantetheine 4'-phosphate. (R)-4'-Phosphopantothenoyl-L-cysteine <=> Pantetheine 4'-phosphate + CO2 (R03269, EC 4.1.1.36). Catalysed by phosphopantothenoylcysteine decarboxylase / phosphopantothenate---cysteine ligase: E3O41_10445.
Step 4: Pantetheine 4'-phosphate <=> Dephospho-CoA. ATP + Pantetheine 4'-phosphate <=> Diphosphate + Dephospho-CoA (R03035, EC 2.7.7.3). Catalysed by pantetheine-phosphate adenylyltransferase: coaD (E3O41_07870).
Step 5: Dephospho-CoA => CoA. ATP + Dephospho-CoA <=> ADP + CoA (R00130, EC 2.7.1.24). Catalysed by dephospho-CoA kinase: E3O41_05995.

## Further reactions
- L-Valine <=> 3-Methyl-2-oxobutanoic acid. L-Valine + 2-Oxoglutarate <=> 3-Methyl-2-oxobutanoic acid + L-Glutamate (R01214, EC 2.6.1.42). Catalysed by branched-chain amino acid aminotransferase: E3O41_08025.
- CoA + Apo-[acyl-carrier protein] => Acyl-carrier protein + Adenosine 3',5'-bisphosphate. CoA + Apo-[acyl-carrier protein] <=> Adenosine 3',5'-bisphosphate + Acyl-carrier protein (R01625, EC 2.7.8.7, 2.7.8.-). Catalysed by holo-[acyl-carrier protein] synthase: E3O41_11335; 4'-phosphopantetheinyl transferase: E3O41_03185, E3O41_06910.
- Pyruvate => (S)-2-Acetolactate. (S)-2-Acetolactate + CO2 <=> 2 Pyruvate (R00226, EC 2.2.1.6). Catalysed by acetolactate synthase I/II/III large subunit: E3O41_05835; acetolactate synthase I/III small subunit: ilvN (E3O41_05840).
- (S)-2-Acetolactate => (R)-2,3-Dihydroxy-3-methylbutanoate. (R)-2,3-Dihydroxy-3-methylbutanoate + NADP+ <=> (S)-2-Acetolactate + NADPH + H+ (R04439, EC 1.1.1.86). Catalysed by ketol-acid reductoisomerase: ilvC (E3O41_05845).
- (R)-2,3-Dihydroxy-3-methylbutanoate => 3-Methyl-2-oxobutanoic acid. (R)-2,3-Dihydroxy-3-methylbutanoate <=> 3-Methyl-2-oxobutanoic acid + H2O (R04441, EC 4.2.1.9). Catalysed by dihydroxy-acid dehydratase: ilvD (E3O41_05830).
- Pantetheine => Pantetheine 4'-phosphate. ATP + Pantetheine <=> ADP + Pantetheine 4'-phosphate (R02971, EC 2.7.1.33). Catalysed by type I pantothenate kinase: E3O41_11345.
- N-((R)-Pantothenoyl)-L-cysteine => (R)-4'-Phosphopantothenoyl-L-cysteine. ATP + N-((R)-Pantothenoyl)-L-cysteine <=> ADP + (R)-4'-Phosphopantothenoyl-L-cysteine (R04391, EC 2.7.1.33). Catalysed by type I pantothenate kinase: E3O41_11345.

## Modules complete in this genome
- Valine/isoleucine biosynthesis, pyruvate => valine / 2-oxobutanoate => isoleucine (M00019)
- Coenzyme A biosynthesis, pantothenate => CoA (M00120)
